MapMan bin: Protein biosynthesis > organelle machinery > translation initiation > initiation factor (IF-1)
Species: Capsicum annuum
Database: MapMan bin assignment (PLAZA 5.0)
Identifier: 17.7.3.2
Parent bin: Protein biosynthesis > organelle machinery > translation initiation

Genes assigned to this bin (1):
- CAN.G767.42
